Folate Metabolism in Halobacteroides halobius DSM 5150
Subsystem of EMBL GEMs Halobacteroides halobius DSM 5150, a genome-scale metabolic model of Halobacteroides halobius DSM 5150. It holds 9 reactions and 6 genes.
The model file names no subsystems; reactions are grouped by the subsystem or pathway that their identifiers have in BiGG, VMH, KEGG or MetaCyc, so a group may be only a fragment of its pathway.

1. Alkaline phosphatase  Dihydroneopterin (AKP1), EC 3.1.3.1
   2-Amino-4-hydroxy-6-(erythro-1,2,3-trihydroxypropyl)dihydropteridine triphosphate + 3 H2O → Dihydroneopterin + 2 H+ + 3 Phosphate  (cytosol)
   Genes: WP_015325806.1

2. Formate-tetrahydrofolate ligase (FTHFLi), EC 6.3.4.3
   ATP + Formate + 5,6,7,8-Tetrahydrofolate → 10-Formyltetrahydrofolate + ADP + Phosphate  (cytosol)
   Genes: WP_015325879.1 or WP_015326251.1

3. Methenyltetrahydrofolate cyclohydrolase (MTHFC), EC 3.5.4.9
   H2O + 5,10-Methenyltetrahydrofolate ⇌ 10-Formyltetrahydrofolate + H+  (cytosol)
   Genes: WP_015325879.1 or WP_015326251.1

4. Glycolaldehyde dehydrogenase (GCALDD), EC 1.2.1.21
   Glycolaldehyde + H2O + NAD+ → Glycolate + 2 H+ + NADH  (cytosol)

5. 2-amino-4-hydroxy-6-hydroxymethyldihydropteridine diphosphokinase (HPPK)
   ATP + 2 Amino 4 hydroxy 6 hydroxymethyl 7 8 dihydropteridine → AMP + H+ + 2 Amino 4 hydroxy 6 hydroxymethyl 7 8 dihydropteridine diphosphate  (cytosol)
   Genes: WP_015326200.1

6. Dihydropteroate synthase (FOLD3), EC 2.5.1.15
   4-Aminobenzoate + 2 Amino 4 hydroxy 6 hydroxymethyl 7 8 dihydropteridine diphosphate → Dihydropteroate + Diphosphate  (cytosol)
   Genes: WP_015326198.1

7. Methylenetetrahydrofolate dehydrogenase (NADP) (MTHFD), EC 1.5.1.5
   5,10-Methylenetetrahydrofolate + NADP+ ⇌ 5,10-Methenyltetrahydrofolate + NADPH  (cytosol)
   Genes: WP_015326251.1

8. Methylenetetrahydrofolate dehydrogenase  NAD (MTHFD2i), EC 1.5.1.15
   5,10-Methylenetetrahydrofolate + NAD+ → 5,10-Methenyltetrahydrofolate + NADH  (cytosol)
   Genes: WP_015326251.1

9. 5 10 methylenetetrahydrofolatereductase  NADPH (MTHFR3), EC 1.5.1.20
   2 H+ + 5,10-Methylenetetrahydrofolate + NADPH → 5-Methyltetrahydrofolate + NADP+  (cytosol)
   Genes: WP_015326978.1

Genes: WP_015325806.1, WP_015326198.1, WP_015325879.1, WP_015326251.1, WP_015326200.1, WP_015326978.1